A KEGG organism pathway
Organism: Caulobacter sp. K31 (Prokaryotes > Bacteria > Alphaproteobacteria > Caulobacter)
The steps and any description are KEGG's general ones. This genome's genes are matched to them by orthology.

## Reaction sequence 1
Step 1: Propanoyl-CoA => (S)-Methylmalonyl-CoA. ATP + Propanoyl-CoA + HCO3- <=> ADP + Orthophosphate + (S)-Methylmalonyl-CoA (R01859, EC 6.4.1.3). Catalysed by propionyl-CoA carboxylase alpha subunit: Caul_3163, Caul_3000; propionyl-CoA carboxylase beta subunit: Caul_2999, Caul_1705.
Step 2: (S)-Methylmalonyl-CoA => (R)-Methylmalonyl-CoA. (R)-Methylmalonyl-CoA <=> (S)-Methylmalonyl-CoA (R02765, EC 5.1.99.1). Catalysed by methylmalonyl-CoA/ethylmalonyl-CoA epimerase: Caul_2814.
Step 3: (R)-Methylmalonyl-CoA <=> Succinyl-CoA (R00833, EC 5.4.99.2). Catalysed by methylmalonyl-CoA mutase: Caul_3630, Caul_3629.

## Reaction sequence 2 (genes listed for only part of it)
Step 1: Acetyl-CoA => Acetoacetyl-CoA. 2 Acetyl-CoA <=> CoA + Acetoacetyl-CoA (R00238, EC 2.3.1.9). Catalysed by acetyl-CoA C-acetyltransferase: Caul_1270, Caul_3311, Caul_4515, Caul_1001, Caul_1953, Caul_0126, Caul_4519, Caul_3619, Caul_2916, Caul_5144, Caul_4010, Caul_4752, Caul_3239.
Step 2: Acetoacetyl-CoA => (R)-3-Hydroxybutanoyl-CoA. (R)-3-Hydroxybutanoyl-CoA + NADP+ <=> Acetoacetyl-CoA + NADPH + H+ (R01977, EC 1.1.1.36). Catalysed by acetoacetyl-CoA reductase: Caul_4514, Caul_1946.
Step 3: (R)-3-Hydroxybutanoyl-CoA => Crotonoyl-CoA. (R)-3-Hydroxybutanoyl-CoA <=> Crotonoyl-CoA + H2O (R03027, EC 4.2.1.55). Catalysed by 3-hydroxybutyryl-CoA dehydratase: Caul_4051, Caul_3596.
Step 4: Crotonoyl-CoA => (2S)-Ethylmalonyl-CoA. (2S)-Ethylmalonyl-CoA + NADP+ <=> Crotonoyl-CoA + CO2 + NADPH + H+ (R09291, EC 1.3.1.85). Catalysed by crotonyl-CoA carboxylase/reductase: Caul_1067.
Step 5: (2S)-Ethylmalonyl-CoA <=> (2R)-Ethylmalonyl-CoA (R09979, EC 5.1.99.1). Catalysed by methylmalonyl-CoA/ethylmalonyl-CoA epimerase: Caul_2814.
Step 6: (2R)-Ethylmalonyl-CoA <=> (2S)-Methylsuccinyl-CoA (R09292, EC 5.4.99.63). Catalysed by ethylmalonyl-CoA mutase: Caul_0836.
Step 7: (2S)-Methylsuccinyl-CoA => 2-Methylfumaryl-CoA. (2S)-Methylsuccinyl-CoA + Electron-transferring flavoprotein <=> 2-Methylfumaryl-CoA + Reduced electron-transferring flavoprotein (R09293, EC 1.3.8.12). Catalysed by (2S)-methylsuccinyl-CoA dehydrogenase: Caul_1059.
Step 8: 2-Methylfumaryl-CoA => L-erythro-3-Methylmalyl-CoA. L-erythro-3-Methylmalyl-CoA <=> 2-Methylfumaryl-CoA + H2O (R05076, EC 4.2.1.148). Catalysed by 2-methylfumaryl-CoA hydratase: Caul_5003.
Step 9: L-erythro-3-Methylmalyl-CoA => Propanoyl-CoA + Glyoxylate. Propanoyl-CoA + Glyoxylate <=> L-erythro-3-Methylmalyl-CoA (R00934, EC 4.1.3.24). Catalysed by malyl-CoA/(S)-citramalyl-CoA lyase: Caul_0731.
Step 10: Glyoxylate <=> L-Malyl-CoA. L-Malyl-CoA <=> Acetyl-CoA + Glyoxylate (R00473, EC 4.1.3.24). Catalysed by malyl-CoA/(S)-citramalyl-CoA lyase: Caul_0731.
Step 11: L-Malyl-CoA => (S)-Malate. Reaction R10612. No gene is listed for this step.
Step 12: From the product of step 9: Propanoyl-CoA => (S)-Methylmalonyl-CoA. Reaction R01859 (Caul_3163, Caul_3000, Caul_2999, Caul_1705), as in step 1 of reaction sequence 1.
Step 13: (S)-Methylmalonyl-CoA => (R)-Methylmalonyl-CoA. Reaction R02765 (Caul_2814), as in step 2 of reaction sequence 1.
Step 14: (R)-Methylmalonyl-CoA => Succinyl-CoA. Reaction R00833 (Caul_3630, Caul_3629), as in step 3 of reaction sequence 1.

## Reaction sequence 3 (genes listed for only part of it)
Step 1: Acetyl-CoA + Oxaloacetate <=> Citrate. Citrate + CoA <=> Acetyl-CoA + H2O + Oxaloacetate (R00351, EC 2.3.3.1). Catalysed by citrate synthase: Caul_4948, Caul_4949, Caul_2787, Caul_0483.
Step 2: Citrate <=> cis-Aconitate. Citrate <=> cis-Aconitate + H2O (R01325, EC 4.2.1.3). Catalysed by aconitate hydratase: Caul_4990.
Step 3: cis-Aconitate <=> Isocitrate. Isocitrate <=> cis-Aconitate + H2O (R01900, EC 4.2.1.3). Catalysed by aconitate hydratase: Caul_4990.
Step 4: Isocitrate => Glyoxylate. Reaction R00479. No gene is listed for this step.
Step 5: Acetyl-CoA + Glyoxylate => (S)-Malate. Reaction R00473 (Caul_0731), as in step 10 of reaction sequence 2. Then: L-Malyl-CoA + H2O <=> (S)-Malate + CoA (R10612). No gene is listed for this reaction.
Step 6: (S)-Malate <=> Oxaloacetate. (S)-Malate + NAD+ <=> Oxaloacetate + NADH + H+ (R00342, EC 1.1.1.37). Catalysed by malate dehydrogenase: Caul_5004.

## Further reactions
  2-Phosphoglycolate => Glycolate. 2-Phosphoglycolate + H2O <=> Glycolate + Orthophosphate (R01334, EC 3.1.3.18). Catalysed by phosphoglycolate phosphatase: Caul_2488, Caul_3547.
  Hydrogen peroxide => Oxygen. 2 Hydrogen peroxide <=> Oxygen + 2 H2O (R00009, EC 1.11.1.6). Catalysed by catalase: Caul_0211.
  Glycine => L-Serine. 5,10-Methylenetetrahydrofolate + Glycine + H2O <=> Tetrahydrofolate + L-Serine (R00945, EC 2.1.2.1). Catalysed by glycine hydroxymethyltransferase: Caul_3047.
  Hydroxypyruvate => D-Glycerate. D-Glycerate + NAD+ <=> Hydroxypyruvate + NADH + H+ (R01388, EC 1.1.1.26). Catalysed by glyoxylate reductase: Caul_5058.
  D-Glycerate => 3-Phospho-D-glycerate. ATP + D-Glycerate <=> ADP + 3-Phospho-D-glycerate (R01514, EC 2.7.1.31). Catalysed by D-glycerate 3-kinase: Caul_1663.
  Glycine => Ammonia. Glycine + Tetrahydrofolate + NAD+ <=> 5,10-Methylenetetrahydrofolate + Ammonia + CO2 + NADH + H+ (R01221, EC 1.4.1.27). Catalysed by glycine cleavage system P protein (glycine dehydrogenase) subunit 1: Caul_4384; glycine cleavage system P protein (glycine dehydrogenase) subunit 2: Caul_4383; dihydrolipoyl dehydrogenase: Caul_0235, Caul_2755, Caul_1873; glycine cleavage system T protein (aminomethyltransferase): Caul_4387; glycine cleavage system H protein: Caul_4386.
  Glycolate <=> Glyoxylate. Glycolate + NAD+ <=> Glyoxylate + NADH + H+ (R00717, EC 1.1.1.26). Catalysed by glyoxylate reductase: Caul_5058.
  L-Glutamate => L-Glutamine. ATP + L-Glutamate + Ammonia <=> ADP + Orthophosphate + L-Glutamine (R00253, EC 6.3.1.2). Catalysed by glutamine synthetase: Caul_2853, Caul_3944, Caul_3952.
  Acetate => Acetyl-CoA. ATP + Acetate + CoA <=> AMP + Diphosphate + Acetyl-CoA (R00235, EC 6.2.1.1). Catalysed by acetyl-CoA synthetase: Caul_0111.
  4-Hydroxy-2-oxoglutarate <=> Pyruvate + Glyoxylate (R00470, EC 4.1.3.42). Catalysed by 2-dehydro-3-deoxyphosphogluconate aldolase / (4S)-4-hydroxy-2-oxoglutarate aldolase: Caul_1760.
  N-Formylderivatives => Formate. N-Formyl-L-glutamate + H2O <=> Formate + L-Glutamate (R00525, EC 3.5.1.68). Catalysed by N-formylglutamate deformylase: Caul_1296.
  N-Formylderivatives => Formate. 10-Formyltetrahydrofolate + H2O <=> Formate + Tetrahydrofolate (R00944, EC 3.5.1.10). Catalysed by formyltetrahydrofolate deformylase: Caul_1110, Caul_2361.
  N-Formylderivatives => Formate. L-Formylkynurenine + H2O <=> Formate + L-Kynurenine (R01959, EC 3.5.1.9). Catalysed by arylformamidase: Caul_5243.

## Compounds on the reference map, across all species
Oxygen; CO2; Ammonia; Pyruvate; Acetyl-CoA; L-Glutamate; 2-Oxoglutarate; Hydrogen peroxide; Oxaloacetate; Glycine; Succinate; Glyoxylate; Formate; L-Glutamine; L-Serine; Succinyl-CoA; Propanoyl-CoA; Butanoyl-CoA; (S)-Malate; Citrate; Glycolate; Hydroxypyruvate; 3-Phospho-D-glycerate; Oxalate; D-Glycerate; Glycolaldehyde; Isocitrate; Oxalyl-CoA; Acetoacetyl-CoA; cis-Aconitate; meso-Tartaric acid; 2-Phospho-D-glycerate; (S)-Methylmalonyl-CoA; Formyl-CoA; Crotonoyl-CoA; Pentanoyl-CoA; (R,R)-Tartaric acid; Dihydroxyfumarate; 2-Phosphoglycolate; 4-Hydroxy-2-oxoglutarate; 2-Hydroxy-3-oxopropanoate; D-Ribulose 1,5-bisphosphate; (R)-Methylmalonyl-CoA; Ethylene glycol; Mesaconate; 3-Ethylmalate; 3-Oxalomalate; 3-Propylmalate; Formyl phosphate; 2-Hydroxy-3-oxoadipate; 2-Hydroxy-3-oxosuccinate; trans-2,3-Epoxysuccinate; (R)-3-Hydroxybutanoyl-CoA; L-threo-3-Methylaspartate; L-Malyl-CoA; L-erythro-3-Methylmalyl-CoA; 2-Methylfumaryl-CoA; N-Formylderivatives; (2S)-Ethylmalonyl-CoA; (2S)-Methylsuccinyl-CoA; (2R)-Ethylmalonyl-CoA

This pathway is Glyoxylate and dicarboxylate metabolism - Caulobacter sp. K31.
KEGG pathway cak00630
Class: Metabolism > Carbohydrate metabolism

## Modules complete in this genome
  Propanoyl-CoA metabolism, propanoyl-CoA => succinyl-CoA (M00741)
  Glycine cleavage system (M00621)
